Organism: Selaginella moellendorffii
Source: MapMan bin assignment (PLAZA 5.0)

Membrane subcomplex M (5):
SMO086G0016, SMO086G0020, SMO086G0042, SMO086G0053, SMO086G0067

Subcomplex A (8):
SMO086G0041, SMO086G0052, SMO086G0063, SMO086G0065, SMO119G0373, SMO339G0044, SMO367G0120, SMO367G1275

Subcomplex B (2):
SMO137G0197, SMO364G0491

Lumen subcomplex L (3):
SMO171G0022, SMO266G0056, SMO298G0044

Electron donor-binding subcomplex E (3):
SMO111G0038, SMO146G0113, SMO223G0044

Assembly and maintenance (10):
SMO367G1305, SMO117G0257, SMO367G0148, SMO165G0132, SMO364G0145, SMO347G0510, SMO331G0038, SMO119G0333, SMO145G0216, SMO133G0016

MapMan bin: Photosynthesis > photophosphorylation > chlororespiration > NADH dehydrogenase-like (NDH) complex
Identifier: 1.1.8.1
Parent bin: Photosynthesis > photophosphorylation > chlororespiration
Child terms with annotated genes: Photosynthesis > photophosphorylation > chlororespiration > NADH dehydrogenase-like (NDH) complex > membrane subcomplex M (5); Photosynthesis > photophosphorylation > chlororespiration > NADH dehydrogenase-like (NDH) complex > subcomplex A (8); Photosynthesis > photophosphorylation > chlororespiration > NADH dehydrogenase-like (NDH) complex > subcomplex B (2); Photosynthesis > photophosphorylation > chlororespiration > NADH dehydrogenase-like (NDH) complex > lumen subcomplex L (3); Photosynthesis > photophosphorylation > chlororespiration > NADH dehydrogenase-like (NDH) complex > electron donor-binding subcomplex E (3); Photosynthesis > photophosphorylation > chlororespiration > NADH dehydrogenase-like (NDH) complex > assembly and maintenance (10)
